Solute transport > primary active transport > P-type ATPase superfamily > P1 family > P1B-type heavy metal cation-transporting ATPase (HMA)
Oryza sativa ssp. indica, MapMan bin assignment (PLAZA 5.0)

Identifier: 24.1.2.1.1
Parent bin: Solute transport > primary active transport > P-type ATPase superfamily > P1 family

Genes assigned to this bin (9):
OsR498G0203061200.01, OsR498G0203152500.01, OsR498G0305321800.01, OsR498G0409055700.01, OsR498G0613128600.01, OsR498G0613217600.01, OsR498G0613253600.01, OsR498G0713834000.01, OsR498G0816344300.01
